phytol salvage pathway

Organism: Camptotheca acuminata
Source: CacuminataCyc enzyme list, placed on PMN pathways by enzyme name (computationally predicted pathway/genome database)

Identifier: PWY-5107
Synonyms: phytyl-PP biosynthesis (from phytol); phytyl-diphosphate biosynthesis (from phytol)
Pathway class: Diterpenoid Biosynthesis
Linked pathways: phytyl diphosphate -> vitamin E biosynthesis (tocopherols) -> phylloquinol biosynthesis; phytol -> chlorophyll a degradation I
Evidence in the reference record: experimental
References: PMID 16306049, 16361393

Summary (from the reference record of this pathway):
General Information: During senescence chlorophyll is degraded by chlorophyllase. This results in the release of large amounts of chlorophyllide and phytol. Although the degradation pathway of chlorophyllide (see chlorophyll a degradation I) has been the subject of a number of studies, the fate of phytol is not so clear. It has been shown that chlorophyll degradation is linked to vitamin E biosynthesis (tocopherols) during senescence, prompting the hypothesis that phytol released from chlorophyll might be channeled into tocopherol synthesis via a salvage pathway. This view was further supported by the phenotype of the Arabidopsis phytol kinase mutant vte5-1. Blocking the first step of phytol salvage, the mutant seed tocopherol levels were reduced to 20% of the wild type[PMID 16361393]. Feeding experiments of Arabidopsis seedlings with radioactive phytol have indeed shown that, besides chlorophyll, free phytol is incorporated into tocopherol and a variety of undefined lipid esters [PMID 16306049]. Moreover, although it is unlikely that large amounts of phytol released from chlorophyll degradation be incorporated into phylloquinone, this compound was nevertheless identified as a product of phytol recycling along with the other lipid esters [PMID 16306049]. Enzymatic steps: Although both enzyme activities required for this pathway (phytol kinase and phytyl-P kinase activities) have been detected in plants, only the enzymes catalyzing the phytol kinase reaction has been isolated: a mutant involved in tocopherol biosynthesis in Arabidopsis (vte5-1) has been shown to be affected in phytyl-P formation. The gene affected by the mutation was subsequently shown to encode a protein with phytol kinase activity when heterologously expressed in E. coli[PMID 16361393].

Reactions in order:
1. phytol + CTP => H+ + phytyl monophosphate + CDP (EC 2.7.1.182; RXN-7683)
   enzyme: phytol kinase, encoded by CACGENE00325
2. phytyl monophosphate + a nucleoside triphosphate => phytyl diphosphate + a nucleoside diphosphate (EC 2.7.4; RXN-7763)
   no enzyme is linked to this step in the database

Genes (1): CACGENE00325
